Tyrosine metabolism - Liolophura japonica (common chiton)
KEGG pathway ljp00350
Organism: Liolophura japonica (common chiton) (Eukaryotes > Animals > other Protostomes > Mollusks)
Projected from a reference pathway through KEGG orthologs, so not all of it need apply to this organism.
Only part of this genome's gene assignments is listed here.
Class: Metabolism > Amino acid metabolism

[Tyrosine degradation, tyrosine => homogentisate (module M00044, complete in this genome)]
1) L-Tyrosine => 3-(4-Hydroxyphenyl)pyruvate. L-Tyrosine + 2-Oxoglutarate <=> 3-(4-Hydroxyphenyl)pyruvate + L-Glutamate (R00734, EC 2.6.1.1, 2.6.1.5). Catalysed by tyrosine aminotransferase: 135474660; aspartate aminotransferase, cytoplasmic: 135466724, 135468862; aspartate aminotransferase, mitochondrial: 135474667. Alternatively: L-Tyrosine + H2O + Oxygen <=> 3-(4-Hydroxyphenyl)pyruvate + Ammonia + Hydrogen peroxide (R00729, EC 1.4.3.2). Catalysed by L-amino-acid oxidase: 135478017.
2) 3-(4-Hydroxyphenyl)pyruvate => Homogentisate. 3-(4-Hydroxyphenyl)pyruvate + Oxygen <=> Homogentisate + CO2 (R02521, EC 1.13.11.27). Catalysed by 4-hydroxyphenylpyruvate dioxygenase: 135476102.
3) Homogentisate => 4-Maleylacetoacetate. Homogentisate + Oxygen <=> 4-Maleylacetoacetate (R02519, EC 1.13.11.5). Catalysed by homogentisate 1,2-dioxygenase: 135482090.
4) 4-Maleylacetoacetate <=> 4-Fumarylacetoacetate (R03181, EC 5.2.1.2). Catalysed by maleylacetoacetate isomerase: 135466656.
5) 4-Fumarylacetoacetate => Acetoacetate + Fumarate. Acetoacetate + Fumarate <=> 4-Fumarylacetoacetate + H2O (R01364, EC 3.7.1.2). Catalysed by fumarylacetoacetase: 135462657.

[Thyroid hormone biosynthesis, tyrosine => triiodothyronine/thyroxine (module M00043, complete in this genome)]
1) L-Tyrosine => 3-Iodo-L-tyrosine. Hydroiodic acid + 3-Iodo-L-tyrosine <=> Iodine + L-Tyrosine (R03539, EC 1.11.1.8). Catalysed by thyroid peroxidase: 135477769.
2) 3-Iodo-L-tyrosine => 3,5-Diiodo-L-tyrosine. Hydroiodic acid + 3,5-Diiodo-L-tyrosine <=> 3-Iodo-L-tyrosine + Iodine (R03973, EC 1.11.1.8). Catalysed by thyroid peroxidase: 135477769.
3) 3,5-Diiodo-L-tyrosine => Triiodothyronine. 3-Iodo-L-tyrosine + 3,5-Diiodo-L-tyrosine + Hydrogen peroxide <=> Triiodothyronine + Dehydroalanine + 2 H2O (R03953, EC 1.11.1.8). Catalysed by thyroid peroxidase: 135477769.
4) From the product of step 2: 3,5-Diiodo-L-tyrosine => Thyroxine. 2 3,5-Diiodo-L-tyrosine + Hydrogen peroxide <=> Thyroxine + Dehydroalanine + 2 H2O (R03208, EC 1.11.1.8). Catalysed by thyroid peroxidase: 135477769.

[Catecholamine biosynthesis, tyrosine => dopamine => noradrenaline => adrenaline (module M00042, complete in this genome)]
1) L-Tyrosine => 3,4-Dihydroxy-L-phenylalanine. Tetrahydrobiopterin + L-Tyrosine + Oxygen <=> 3,4-Dihydroxy-L-phenylalanine + Dihydrobiopterin + H2O (R01815, EC 1.14.16.2). Catalysed by tyrosine 3-monooxygenase: 135472786.
2) 3,4-Dihydroxy-L-phenylalanine => Dopamine. 3,4-Dihydroxy-L-phenylalanine <=> Dopamine + CO2 (R02080, EC 4.1.1.28). Catalysed by aromatic-L-amino-acid/L-tryptophan decarboxylase: 135480143.
3) Dopamine => L-Noradrenaline. Dopamine + 2 Ascorbate + Oxygen <=> L-Noradrenaline + 2 Monodehydroascorbate + H2O (R02535, EC 1.14.17.1). Catalysed by dopamine beta-monooxygenase: 135480993.
4) L-Noradrenaline => L-Adrenaline. S-Adenosyl-L-methionine + L-Noradrenaline <=> S-Adenosyl-L-homocysteine + L-Adrenaline (R02533, EC 2.1.1.28). Catalysed by phenylethanolamine N-methyltransferase: 135475107.

[Further reactions]
- L-Tyrosine => Tyramine. L-Tyrosine <=> Tyramine + CO2 (R00736, EC 4.1.1.28). Catalysed by aromatic-L-amino-acid/L-tryptophan decarboxylase: 135480143.
- 3-Fumarylpyruvate => Pyruvate + Fumarate. 3-Fumarylpyruvate + H2O <=> Fumarate + Pyruvate (R01085, EC 3.7.1.5). Catalysed by acylpyruvate hydrolase: 135467768.
- 3-(4-Hydroxyphenyl)pyruvate <=> 2-Hydroxy-3-(4-hydroxyphenyl)propenoate (R03342, EC 5.3.2.1). Catalysed by phenylpyruvate tautomerase: 135476682, 135476832.
- 3,4-Dihydroxyphenylethyleneglycol <=> 3,4-Dihydroxymandelaldehyde. 3,4-Dihydroxyphenylethyleneglycol + NAD+ <=> 3,4-Dihydroxymandelaldehyde + NADH + H+ (R04880, EC 1.1.1.1). Catalysed by S-(hydroxymethyl)glutathione dehydrogenase / alcohol dehydrogenase: 135462090; alcohol dehydrogenase, propanol-preferring: 135477752.

[Other genes on the map]
- 135465475: tyrosine decarboxylase [K22329; EC 4.1.1.25]

[Modules complete in this genome]
- Thyroid hormone biosynthesis, tyrosine => triiodothyronine/thyroxine (M00043)
- Catecholamine biosynthesis, tyrosine => dopamine => noradrenaline => adrenaline (M00042)
- Tyrosine degradation, tyrosine => homogentisate (M00044)
